Organism: Gossypium hirsutum
Source: MapMan bin assignment (PLAZA 5.0)

Genes assigned to this bin (10):
Gohir.A05G054400 Gohir.A06G098202 Gohir.A08G252400 Gohir.A10G074800 Gohir.A13G183300 Gohir.D05G056600 Gohir.D06G099400 Gohir.D08G274000 Gohir.D10G076600 Gohir.D13G189600

MapMan bin: RNA processing > messenger ribonucleoparticle (mRNP) export > TREX/THO mRNP trafficking complex > helicase (UAP56)
Identifier: 16.10.1.3
Parent bin: RNA processing > messenger ribonucleoparticle (mRNP) export > TREX/THO mRNP trafficking complex
